A KEGG organism pathway
Organism: Enterobacter chengduensis (Prokaryotes > Bacteria > Enterobacteria > Enterobacter)
Projected from a reference pathway through KEGG orthologs, so not all of it need apply to this organism.

Reaction sequence 1:
1) D-Fructose 6-phosphate => D-Glucosamine 6-phosphate. L-Glutamine + D-Fructose 6-phosphate <=> L-Glutamate + D-Glucosamine 6-phosphate (R00768, EC 2.6.1.16). Catalysed by glutamine---fructose-6-phosphate transaminase (isomerizing): glmS (FY206_24540).
2) D-Glucosamine 6-phosphate <=> alpha-D-Glucosamine 1-phosphate. alpha-D-Glucosamine 1-phosphate <=> D-Glucosamine 6-phosphate (R02060, EC 5.4.2.10). Catalysed by phosphoglucosamine mutase: glmM (FY206_21745).
3) alpha-D-Glucosamine 1-phosphate => N-Acetyl-alpha-D-glucosamine 1-phosphate. Acetyl-CoA + alpha-D-Glucosamine 1-phosphate <=> CoA + N-Acetyl-alpha-D-glucosamine 1-phosphate (R05332, EC 2.3.1.157). Catalysed by bifunctional UDP-N-acetylglucosamine pyrophosphorylase / glucosamine-1-phosphate N-acetyltransferase: glmU (FY206_24535).
4) N-Acetyl-alpha-D-glucosamine 1-phosphate => UDP-N-acetyl-alpha-D-glucosamine. UTP + N-Acetyl-alpha-D-glucosamine 1-phosphate <=> Diphosphate + UDP-N-acetyl-alpha-D-glucosamine (R00416, EC 2.7.7.23). Catalysed by bifunctional UDP-N-acetylglucosamine pyrophosphorylase / glucosamine-1-phosphate N-acetyltransferase: glmU.
5) UDP-N-acetyl-alpha-D-glucosamine => UDP-N-acetyl-3-(1-carboxyvinyl)-D-glucosamine. Phosphoenolpyruvate + UDP-N-acetyl-alpha-D-glucosamine <=> UDP-N-acetyl-3-(1-carboxyvinyl)-D-glucosamine + Orthophosphate (R00660, EC 2.5.1.7). Catalysed by UDP-N-acetylglucosamine 1-carboxyvinyltransferase: murA (FY206_21820).
6) UDP-N-acetyl-3-(1-carboxyvinyl)-D-glucosamine => UDP-N-acetylmuramate. UDP-N-acetylmuramate + NAD+ <=> UDP-N-acetyl-3-(1-carboxyvinyl)-D-glucosamine + NADH + H+ (R03191, EC 1.3.1.98). Catalysed by UDP-N-acetylmuramate dehydrogenase: murB (FY206_23355). Alternatively: UDP-N-acetylmuramate + NADP+ <=> UDP-N-acetyl-3-(1-carboxyvinyl)-D-glucosamine + NADPH + H+ (R03192, EC 1.3.1.98). Catalysed by UDP-N-acetylmuramate dehydrogenase: murB.

Reaction sequence 2:
1) alpha-D-Glucose => alpha-D-Glucose 6-phosphate. ATP + alpha-D-Glucose <=> ADP + alpha-D-Glucose 6-phosphate (R01786, EC 2.7.1.2). Catalysed by glucokinase: FY206_17660.
2) alpha-D-Glucose 6-phosphate <=> D-Glucose 1-phosphate. D-Glucose 1-phosphate <=> alpha-D-Glucose 6-phosphate (R00959, EC 5.4.2.2). Catalysed by phosphoglucomutase: FY206_07570.
3) D-Glucose 1-phosphate <=> UDP-glucose. UTP + D-Glucose 1-phosphate <=> Diphosphate + UDP-glucose (R00289, EC 2.7.7.9). Catalysed by UTP--glucose-1-phosphate uridylyltransferase: galU (FY206_13925), galF (FY206_16205).

Reaction sequence 3:
1) D-Fructose 6-phosphate <=> D-Mannose 6-phosphate. D-Mannose 6-phosphate <=> D-Fructose 6-phosphate (R00772, EC 5.3.1.8). Catalysed by mannose-6-phosphate isomerase: manA (FY206_11210).
2) D-Mannose 6-phosphate <=> D-Mannose 1-phosphate (R01818, EC 5.4.2.8). Catalysed by phosphomannomutase: cpsG (FY206_16235).
3) D-Mannose 1-phosphate <=> GDP-mannose. GTP + D-Mannose 1-phosphate <=> Diphosphate + GDP-mannose (R00885, EC 2.7.7.13). Catalysed by mannose-1-phosphate guanylyltransferase: cpsB (FY206_16240).

Reaction sequence 4:
1) alpha-D-Galactose => alpha-D-Galactose 1-phosphate. ATP + alpha-D-Galactose <=> ADP + alpha-D-Galactose 1-phosphate (R01092, EC 2.7.1.6). Catalysed by galactokinase: galK (FY206_07815).
2) alpha-D-Galactose 1-phosphate <=> UDP-alpha-D-galactose. UDP-glucose + alpha-D-Galactose 1-phosphate <=> D-Glucose 1-phosphate + UDP-alpha-D-galactose (R00955, EC 2.7.7.12). Catalysed by UDPglucose--hexose-1-phosphate uridylyltransferase: galT (FY206_07820).

Reaction sequence 5:
1) UDP-glucose => UDP-glucuronate. UDP-glucose + H2O + 2 NAD+ <=> UDP-glucuronate + 2 NADH + 2 H+ (R00286, EC 1.1.1.22). Catalysed by UDPglucose 6-dehydrogenase: FY206_16135.
2) UDP-glucuronate <=> UDP-D-galacturonate (R01385, EC 5.1.3.6). Catalysed by UDP-glucuronate 4-epimerase: FY206_16130.

Further reactions:
1,6-Anhydro-N-acetyl-beta-muramate => N-Acetylmuramic acid 6-phosphate. ATP + 1,6-Anhydro-N-acetyl-beta-muramate + H2O <=> ADP + N-Acetylmuramic acid 6-phosphate (R12755, EC 2.7.1.170). Catalysed by anhydro-N-acetylmuramic acid kinase: anmK (FY206_11030).
N-Acetyl-D-glucosamine => N-Acetyl-D-glucosamine 6-phosphate. ATP + N-Acetyl-D-glucosamine <=> ADP + N-Acetyl-D-glucosamine 6-phosphate (R01201, EC 2.7.1.59). Catalysed by N-acetylglucosamine kinase: nagK (FY206_10105).
UDP-glucose <=> UDP-alpha-D-galactose (R00291, EC 5.1.3.2). Catalysed by UDP-glucose 4-epimerase: galE (FY206_07825).
D-Glucosamine 6-phosphate => D-Fructose 6-phosphate. D-Glucosamine 6-phosphate + H2O <=> D-Fructose 6-phosphate + Ammonia (R00765, EC 3.5.99.6). Catalysed by glucosamine-6-phosphate deaminase: nagB (FY206_07520).
UDP-N-acetyl-alpha-D-glucosamine <=> UDP-N-acetyl-D-mannosamine (R00420, EC 5.1.3.14). Catalysed by UDP-N-acetylglucosamine 2-epimerase (non-hydrolysing): FY206_23670.
Chitin => N-Acetyl-D-glucosamine. Chitin + H2O <=> N-Acetyl-D-glucosamine + Chitin (R01206, EC 3.2.1.14). Catalysed by chitinase: FY206_08540, FY206_10320.
N-Acetyl-D-mannosamine 6-phosphate <=> N-Acetyl-D-glucosamine 6-phosphate. N-Acetyl-D-glucosamine 6-phosphate <=> N-Acetyl-D-mannosamine 6-phosphate (R02087, EC 5.1.3.9). Catalysed by N-acylglucosamine-6-phosphate 2-epimerase: FY206_19590.
N-Acetyl-D-glucosamine 6-phosphate => D-Glucosamine 6-phosphate. N-Acetyl-D-glucosamine 6-phosphate + H2O <=> D-Glucosamine 6-phosphate + Acetate (R02059, EC 3.5.1.25). Catalysed by N-acetylglucosamine-6-phosphate deacetylase: nagA (FY206_07515).
N-Acetyl-D-glucosamine => N-Acetyl-D-glucosamine 6-phosphate. Protein N(pi)-phospho-L-histidine + N-Acetyl-D-glucosamine <=> Protein histidine + N-Acetyl-D-glucosamine 6-phosphate (R05199, EC 2.7.1.193). Catalysed by sugar PTS system EIIA component: FY206_17820; N-acetylglucosamine PTS system EIICBA or EIICB component: nagE (FY206_07525).
Chitin => Chitobiose. Chitin + H2O <=> Chitobiose + Chitin (R02334, EC 3.2.1.14). Catalysed by chitinase: FY206_08540, FY206_10320.
Chitobiose => N-Acetyl-D-glucosamine. Chitobiose + H2O <=> 2 N-Acetyl-D-glucosamine (R00022, EC 3.2.1.52). Catalysed by beta-N-acetylhexosaminidase: nagZ (FY206_10005); hexosaminidase: FY206_03020.
N-Acetylmuramic acid 6-phosphate <=> N-Acetyl-D-glucosamine 6-phosphate. (R)-Lactate + N-Acetyl-D-glucosamine 6-phosphate <=> N-Acetylmuramic acid 6-phosphate + H2O (R08555, EC 4.2.1.126). Catalysed by N-acetylmuramic acid 6-phosphate etherase: FY206_15750, murQ (FY206_18410).
N-Acetylmuramate => N-Acetylmuramic acid 6-phosphate. N-Acetylmuramate + Protein N(pi)-phospho-L-histidine <=> N-Acetylmuramic acid 6-phosphate + Protein histidine (R08559, EC 2.7.1.192). Catalysed by sugar PTS system EIIA component: FY206_17820.
alpha-D-Glucose 6-phosphate <=> beta-D-Fructose 6-phosphate (R02740, EC 5.3.1.9). Catalysed by glucose-6-phosphate isomerase: FY206_01325; glucose-6-phosphate isomerase, archaeal: FY206_18845.
alpha-D-Glucose 6-phosphate <=> D-Fructose 6-phosphate (R13199, EC 5.3.1.9). Catalysed by glucose-6-phosphate isomerase: FY206_01325; glucose-6-phosphate isomerase, archaeal: FY206_18845.
D-Glucose 1-phosphate <=> ADP-glucose. ATP + D-Glucose 1-phosphate <=> Diphosphate + ADP-glucose (R00948, EC 2.7.7.27). Catalysed by glucose-1-phosphate adenylyltransferase: glgC (FY206_22905).
D-Glucose 1-phosphate => dTDP-glucose. dTTP + D-Glucose 1-phosphate <=> Diphosphate + dTDP-glucose (R02328, EC 2.7.7.24). Catalysed by glucose-1-phosphate thymidylyltransferase: rfbA (FY206_16170).
D-Fructose => D-Fructose 6-phosphate. ATP + D-Fructose <=> ADP + D-Fructose 6-phosphate (R00760, EC 2.7.1.4). Catalysed by fructokinase: FY206_06050, FY206_12790.
D-Glucose => alpha-D-Glucose 6-phosphate. Protein N(pi)-phospho-L-histidine + D-Glucose <=> Protein histidine + alpha-D-Glucose 6-phosphate (R02738, EC 2.7.1.199). Catalysed by sugar PTS system EIIA component: FY206_17820; glucose PTS system EIICB or EIICBA component: ptsG (FY206_09970); maltose/glucose PTS system EIICB component: FY206_11130, malX (FY206_11195), FY206_18245, FY206_19595; glucose PTS system EIICBA or EIICB component: FY206_06675, FY206_18850.

The pathway described above: Amino sugar and nucleotide sugar metabolism - Enterobacter chengduensis
KEGG pathway echg00520
Class: Metabolism > Glycan biosynthesis and metabolism

Modules complete in this genome:
UDP-Glc biosynthesis, Glc => UDP-Glc (M00549)
UDP-Gal biosynthesis, Gal => UDP-Gal (M00554)
UDP-GlcNAc biosynthesis, prokaryotes, Fru-6P => UDP-GlcNAc (M00909)
UDP-MurNAc biosynthesis, Fru-6P => UDP-MurNAc (M00995)
UDP-GlcA/GalA biosynthesis, UDP-Glc => UDP-GlcA => UDP-GalA (M00999)
GDP-Man biosynthesis, Fru-6P => GDP-Man (M01000)
